EMBL GEMs Microlunatus phosphovorus NM 1: Polyprenyl Metabolism
Organism: Microlunatus phosphovorus NM 1
5 reactions and 2 genes.
The model file names no subsystems; reactions are grouped by the subsystem or pathway that their identifiers have in BiGG, VMH, KEGG or MetaCyc, so a group may be only a fragment of its pathway.

1. DCPDPS
   Farnesyl diphosphate + 7 Isopentenyl diphosphate → 7 Diphosphate + (E,E,E,E,E,E,E,Z,Z) Decaprenyl diphosphate  (cytosol)

2. UDPDPS2
   Isopentenyl diphosphate + (E,E,E,E,E,E,E,Z,Z) Decaprenyl diphosphate → Diphosphate + Undecaprenyl diphosphate  (cytosol)
   Genes: WP_013864268.1

3. Decaprenyl synthase, EC 2.5.1.91
   Farnesyl diphosphate + 7 Isopentenyl diphosphate → 7 Diphosphate + All trans Decaprenyl diphosphate  (cytosol)

4. Undecaprenyl-diphosphate synthase
   Isopentenyl diphosphate + All trans Decaprenyl diphosphate → Diphosphate + Undecaprenyl diphosphate  (cytosol)
   Genes: WP_013864268.1

5. 2C-methyl-D-erythritol 2,4 cyclodiphosphate dehydratase
   2-C-methyl-D-erythritol 2,4-cyclodiphosphate + H+ → 1-hydroxy-2-methyl-2-(E)-butenyl 4-diphosphate + H2O  (cytosol)
   Genes: WP_013862454.1